DTDP-L-rhamnose biosynthesis in Novacetimonas cocois

Class: Carbohydrate biosynthesis. Proteins placed by automatic annotation (unreviewed entries).

Member: dTDP-4-dehydrorhamnose 3,5-epimerase (EC 5.1.3.13). Genes: rfbC (NJLHNGOC_11000, A0A365YT55)
  dTDP-4-dehydro-6-deoxy-alpha-D-glucose = dTDP-4-dehydro-beta-L-rhamnose [RHEA:16969]
Member: dTDP-4-dehydrorhamnose reductase (EC 1.1.1.133). Genes: rfbD (NJLHNGOC_11005, A0A365YT17)
  dTDP-beta-L-rhamnose + NADP(+) = dTDP-4-dehydro-beta-L-rhamnose + NADPH + H(+) [RHEA:21796]
